Organism: Cellulomonas gelida. Proteins placed by automatic annotation (unreviewed entries).

Sub-pathway: 1,4-dihydroxy-2-naphthoate from chorismate
Step 2 of 7: 2-succinyl-5-enolpyruvyl-6-hydroxy-3-cyclohexene-1-carboxylic-acid synthase (EC 2.2.1.9). Genes: menD (CGE01nite_21770, A0A4Y3KMP7)
  isochorismate + 2-oxoglutarate + H(+) = 5-enolpyruvoyl-6-hydroxy-2-succinyl-cyclohex-3-ene-1-carboxylate + CO2 [RHEA:25593]
Step 4 of 7: o-succinylbenzoate synthase (EC 4.2.1.113). Genes: menC (CGE01nite_21780, A0A4Y3KLS0)
  (1R,6R)-6-hydroxy-2-succinyl-cyclohexa-2,4-diene-1-carboxylate = 2-succinylbenzoate + H2O [RHEA:10196]
Step 6 of 7: 1,4-dihydroxy-2-naphthoyl-CoA synthase (EC 4.1.3.36). Genes: menB (CGE01nite_21790, A0A4Y3KPX6)
  2-succinylbenzoyl-CoA + H(+) = 1,4-dihydroxy-2-naphthoyl-CoA + H2O [RHEA:26562]

Pathway: 1,4-dihydroxy-2-naphthoate biosynthesis (quinol/quinone metabolism) in Cellulomonas gelida.
